N-acetylmuramate degradation in Streptomyces subrutilus

Class: Amino-sugar metabolism. Proteins placed by automatic annotation (unreviewed entries).

Member: N-acetylmuramic acid 6-phosphate etherase (EC 4.2.1.126). Genes: murQ (BGK67_18770, A0A1E5PUA5), murQ (CP968_18740, A0A5P2UTN9)
  N-acetyl-D-muramate 6-phosphate + H2O = N-acetyl-D-glucosamine 6-phosphate + (R)-lactate [RHEA:26410]
